Amino sugar and nucleotide sugar metabolism - Chenopodium album (lamb's quarters)
KEGG pathway calb00520
Organism: Chenopodium album (lamb's quarters)
The steps and any description are KEGG's general ones. This genome's genes are matched to them by orthology.
Only part of this genome's gene assignments is listed here.
Class: Metabolism > Glycan biosynthesis and metabolism

## UDP-Xyl/L-Ara biosynthesis, UDP-Glc => UDP-Xyl => UDP-L-Ala (module M00997, complete in this genome)
1) UDP-glucose => UDP-glucuronate. UDP-glucose + H2O + 2 NAD+ <=> UDP-glucuronate + 2 NADH + 2 H+ (R00286, EC 1.1.1.22). Catalysed by UDPglucose 6-dehydrogenase: LOC145559054 (145559054), LOC145559536 (145559536), LOC145562235 (145562235), LOC145568490 (145568490), LOC145576707 (145576707), LOC145586227 (145586227), LOC145588544 (145588544), LOC145593600 (145593600), LOC145597704 (145597704), LOC145601466 (145601466), LOC145619593 (145619593), LOC145619594 (145619594), LOC145621064 (145621064), LOC145621113 (145621113), LOC145621173 (145621173), LOC145621194 (145621194), LOC145621195 (145621195), LOC145641763 (145641763).
2) UDP-glucuronate => UDP-D-xylose. UDP-glucuronate <=> UDP-D-xylose + CO2 (R01384, EC 4.1.1.35). Catalysed by UDP-apiose/xylose synthase: LOC145558593 (145558593), LOC145589611 (145589611), LOC145619131 (145619131).
3) UDP-D-xylose <=> UDP-L-arabinose. UDP-L-arabinose <=> UDP-D-xylose (R01473, EC 5.1.3.5). Catalysed by UDP-arabinose 4-epimerase: LOC145567565 (145567565), LOC145596620 (145596620), LOC145597409 (145597409).

## UDP-Glc biosynthesis, Glc => UDP-Glc (module M00549, complete in this genome)
1) alpha-D-Glucose => alpha-D-Glucose 6-phosphate. ATP + alpha-D-Glucose <=> ADP + alpha-D-Glucose 6-phosphate (R01786, EC 2.7.1.1). Catalysed by hexokinase: LOC145558646 (145558646), LOC145558647 (145558647), LOC145560015 (145560015), LOC145575915 (145575915), LOC145579905 (145579905), LOC145587937 (145587937), LOC145587938 (145587938), LOC145588941 (145588941), LOC145590871 (145590871), LOC145603653 (145603653), LOC145610174 (145610174), LOC145614147 (145614147), LOC145619058 (145619058), LOC145620373 (145620373), LOC145621226 (145621226), LOC145628476 (145628476), LOC145635532 (145635532), LOC145640922 (145640922).
2) alpha-D-Glucose 6-phosphate <=> D-Glucose 1-phosphate. D-Glucose 1-phosphate <=> alpha-D-Glucose 6-phosphate (R00959, EC 5.4.2.2). Catalysed by phosphoglucomutase: LOC145556783 (145556783), LOC145562356 (145562356), LOC145562829 (145562829), LOC145601049 (145601049), LOC145607875 (145607875), LOC145631472 (145631472).
3) D-Glucose 1-phosphate <=> UDP-glucose. Reaction R00289.

## GDP-L-Fuc biosynthesis, L-Fuc => GDP-L-Fuc (module M01001, complete in this genome)
1) L-Fucose => L-Fucose 1-phosphate. ATP + L-Fucose <=> ADP + L-Fucose 1-phosphate (R03161, EC 2.7.1.52). Catalysed by fucokinase / fucose-1-phosphate guanylyltransferase: LOC145586878 (145586878), LOC145613523 (145613523), LOC145639680 (145639680).
2) L-Fucose 1-phosphate <=> GDP-L-fucose. GTP + L-Fucose 1-phosphate <=> Diphosphate + GDP-L-fucose (R01951, EC 2.7.7.30). Catalysed by fucokinase / fucose-1-phosphate guanylyltransferase: LOC145586878, LOC145613523, LOC145639680.

## Further reactions
N-Acetyl-alpha-D-glucosamine 1-phosphate => UDP-N-acetyl-alpha-D-glucosamine. UTP + N-Acetyl-alpha-D-glucosamine 1-phosphate <=> Diphosphate + UDP-N-acetyl-alpha-D-glucosamine (R00416, EC 2.7.7.23). Catalysed by UDP-N-acetylglucosamine/UDP-N-acetylgalactosamine diphosphorylase: LOC145572549 (145572549), LOC145616353 (145616353), LOC145623758 (145623758).
N-Acetyl-alpha-D-galactosamine 1-phosphate <=> UDP-N-acetyl-D-galactosamine. UTP + N-Acetyl-alpha-D-galactosamine 1-phosphate <=> Diphosphate + UDP-N-acetyl-D-galactosamine (R10183, EC 2.7.7.83). Catalysed by UDP-N-acetylglucosamine/UDP-N-acetylgalactosamine diphosphorylase: LOC145572549, LOC145616353, LOC145623758.
D-Mannose => D-Mannose 6-phosphate. ATP + D-Mannose <=> ADP + D-Mannose 6-phosphate (R01326, EC 2.7.1.1). Catalysed by hexokinase: LOC145558646, LOC145558647, LOC145560015, LOC145575915, LOC145579905, LOC145587937, LOC145587938, LOC145588941, LOC145590871, LOC145603653, LOC145610174, LOC145614147, LOC145619058, LOC145620373, LOC145621226, LOC145628476, LOC145635532, LOC145640922.
UDP-glucuronate <=> UDP-D-galacturonate (R01385, EC 5.1.3.6). Catalysed by UDP-glucuronate 4-epimerase: LOC145583386 (145583386), LOC145607734 (145607734), LOC145611663 (145611663), LOC145632440 (145632440), LOC145639493 (145639493).
UDP-glucose <=> UDP-alpha-D-galactose (R00291, EC 5.1.3.2). Catalysed by UDP-glucose 4-epimerase: LOC145569101 (145569101), LOC145569216 (145569216), LOC145579073 (145579073), LOC145582342 (145582342), LOC145597454 (145597454), LOC145597607 (145597607).
Chitin => N-Acetyl-D-glucosamine. Chitin + H2O <=> N-Acetyl-D-glucosamine + Chitin (R01206, EC 3.2.1.14). Catalysed by basic endochitinase B: LOC145580769 (145580769), LOC145585379 (145585379), LOC145607358 (145607358), LOC145615252 (145615252), LOC145632568 (145632568), LOC145632569 (145632569), LOC145638234 (145638234), LOC145639304 (145639304).
D-Glucosamine => D-Glucosamine 6-phosphate. ATP + D-Glucosamine <=> ADP + D-Glucosamine 6-phosphate (R01961, EC 2.7.1.1). Catalysed by hexokinase: LOC145558646, LOC145558647, LOC145560015, LOC145575915, LOC145579905, LOC145587937, LOC145587938, LOC145588941, LOC145590871, LOC145603653, LOC145610174, LOC145614147, LOC145619058, LOC145620373, LOC145621226, LOC145628476, LOC145635532, LOC145640922.
Chitin => Chitobiose. Chitin + H2O <=> Chitobiose + Chitin (R02334, EC 3.2.1.14). Catalysed by basic endochitinase B: LOC145580769, LOC145585379, LOC145607358, LOC145615252, LOC145632568, LOC145632569, LOC145638234, LOC145639304.
D-Glucose 1-phosphate <=> ADP-glucose. ATP + D-Glucose 1-phosphate <=> Diphosphate + ADP-glucose (R00948, EC 2.7.7.27). Catalysed by glucose-1-phosphate adenylyltransferase: LOC145558438 (145558438), LOC145583030 (145583030), LOC145589497 (145589497), LOC145607814 (145607814), LOC145619068 (145619068), LOC145632015 (145632015).
UDP-glucose => UDP-6-sulfoquinovose. UDP-glucose + Sulfite <=> UDP-6-sulfoquinovose + H2O (R05775, EC 3.13.1.1). Catalysed by UDP-sulfoquinovose synthase: LOC145591452 (145591452), LOC145595904 (145595904).
UDP-glucuronate => UDP-apiose. UDP-glucuronate <=> UDP-apiose + CO2 (R01386). Catalysed by UDP-apiose/xylose synthase: LOC145558593, LOC145589611, LOC145619131.
D-Fructose => D-Fructose 6-phosphate. ATP + D-Fructose <=> ADP + D-Fructose 6-phosphate (R00760, EC 2.7.1.1). Catalysed by hexokinase: LOC145558646, LOC145558647, LOC145560015, LOC145575915, LOC145579905, LOC145587937, LOC145587938, LOC145588941, LOC145590871, LOC145603653, LOC145610174, LOC145614147, LOC145619058, LOC145620373, LOC145621226, LOC145628476, LOC145635532, LOC145640922.

## Modules complete in this genome
UDP-Glc biosynthesis, Glc => UDP-Glc (M00549)
UDP-Xyl/L-Ara biosynthesis, UDP-Glc => UDP-Xyl => UDP-L-Ala (M00997)
UDP-GlcA/GalA biosynthesis, UDP-Glc => UDP-GlcA => UDP-GalA (M00999)
GDP-Man biosynthesis, Man => GDP-Man (M01015)
GDP-L-Fuc biosynthesis, L-Fuc => GDP-L-Fuc (M01001)
